L-tryptophan degradation via kynurenine pathway in Taeniopygia guttata

Class: Amino-acid degradation. Proteins placed by automatic annotation (unreviewed entries).

Sub-pathway: L-kynurenine from L-tryptophan
Step 1 of 2: tryptophan 2,3-dioxygenase (EC 1.13.11.11). Genes: TDO2 (H0Z4T4)
  L-tryptophan + O2 = N-formyl-L-kynurenine [RHEA:24536]
Step 2 of 2: arylformamidase (EC 3.5.1.9). Genes: AFMID (H0YYT1)
  N-formyl-L-kynurenine + H2O = L-kynurenine + formate + H(+) [RHEA:13009]
